Reactions with no subsystem in Cetobacterium somerae ATCC BAA 47401
Subsystem of AGORA2 Cetobacterium somerae ATCC BAA 47401, a genome-scale metabolic model of Cetobacterium somerae ATCC BAA 47401, version 2.01. It holds 14 reactions and 7 genes.

1. ATP synthase (four protons for one ATP), periplasmatic
   ADP [cytosol] + 4 H+ [periplasm] + phosphate [cytosol] -> ATP [cytosol] + H2O [cytosol] + 3 H+ [cytosol]

2. Fe2 NAD oxidoreductase
   2 Fe2+ + H+ + NAD+ <-> 2 Fe3+ + NADH  (cytosol)
   Genes: g.209858.CDS.2801
   MetaNetX MNXR7459

3. biomass240
   0.0030965 10-Formyltetrahydrofolate + 0.0030965 2-Demethylmenaquinone 8 + 0.0030965 5-Methyltetrahydrofolate + 0.0030965 acyl carrier protein + 0.025011 Peptidoglycan polymer (n subunits) + 0.0030965 Adenosylcobalamin + 0.42793 L-alanine + 0.0030965 S-Adenosyl-L-methionine + 0.2467 L-arginine + 0.20083 L-asparagine + 0.20083 L-aspartate + 40.1102 ATP + 0.0030965 calcium(2+) + 0.0030965 Chloride + 0.010648 cardiolipin (tetraoctadecanoyl, n-C18:0) + 0.010648 cardiolipin (14-methyl-hexadecanoyl, anteiso-C17) + 0.010648 cardiolipin (15-methyl-hexadecanoyl, iso-C17) + 0.0030965 CoA + 0.0030965 Co2+ + 0.025011 core oligosaccharide lipid A + 0.084104 CTP + 0.0030965 Cu2+ + 0.076146 L-cysteine + 0.022888 dATP + 0.00916 dCTP + 0.00916 dGTP + DNA replication + 0.02504 dTDP-L-rhamnose + 0.022888 dTTP + 0.0030965 FAD + 0.0030965 Fe2+ + 0.0030965 Fe3+ + 0.21909 L-glutamine + 0.21909 L-glutamate + 0.50987 Glycine + 0.0030965 Reduced glutathione + 0.13541 GTP + 35.5403 H2O + 0.079264 L-histidine + 0.2418 L-isoleucine + 0.0030965 potassium + 0.02504 KDO(2)-lipid IV(A) with laurate + 0.37539 L-leucine + 0.28544 L-lysine + 0.1278 L-methionine + 0.0030965 magnesium + 0.0030965 Mn2+ + 0.0030965 Menaquinone 8 + 0.0030965 NAD+ + 0.0030965 NADP+ + 0.010648 phosphatidylethanolamine (dioctadecanoyl, n-C18:0) + 0.010648 Phosphatidylethanolamine (14-methyl-hexadecanoyl, anteiso-C17) + 0.010648 Phosphatidylethanolamine (15-methyl-hexadecanoyl, iso-C17) + 0.010648 Phosphatidylglycerol (dioctadecanoyl, n-C18:0) + 0.010648 Phosphatidylglycerol (14-methyl-hexadecanoyl, anteiso-C17) + 0.010648 Phosphatidylglycerol (15-methyl-hexadecanoyl, iso-C17) + 0.15452 L-phenylalanine + 0.0030965 Protoheme + 0.18435 L-proline + Protein biosynthesis + 0.0030965 Putrescine + 0.0030965 Pyridoxal 5-phosphate + 0.0030965 Ubiquinone-8 + 0.0030965 Riboflavin + RNA transcription + 0.17946 L-serine + 0.0030965 Siroheme + 0.0030965 sulfate + 0.0030965 Spermidine + 0.0030965 5,6,7,8-Tetrahydrofolate + 0.0030965 Thiamine diphosphate + 0.21107 L-threonine + 0.047202 L-tryptophan + 0.12068 L-tyrosine + 0.025011 Undecaprenyl diphosphate + 0.090832 UTP + 0.35223 L-valine + 0.0030965 Zinc -> 0.025011 Peptidoglycan polymer (n-1 subunits) + 40 ADP + 0.0030965 apoprotein + Produced biomass + 0.0030965 Cobinamide + 0.0030965 5,6-Dimethylbenzimidazole + 40 H+ + 39.9969 phosphate + 0.48461 Diphosphate  (cytosol)

4. flavin reductase (NAD), EC 1.5.1.36, 1.5.1.41
   H+ + NADH + Riboflavin -> NAD+ + Reduced riboflavin  (cytosol)
   Genes: g.209858.CDS.2170
   MetaNetX MNXR82867

5. NADH dehydrogenase (ubiquinone-8 ), EC 1.6.5.3
   H+ + NADH + Ubiquinone-8 -> NAD+ + Ubiquinol-8  (cytosol)
   Genes: g.209858.CDS.427
   MetaNetX MNXR83430

6. NADH dehydrogenase (ubiquinone-8 & 3.5 protons), periplasmatic
   4.5 H+ [cytosol] + NADH [cytosol] + Ubiquinone-8 [cytosol] -> 3.5 H+ [periplasm] + NAD+ [cytosol] + Ubiquinol-8 [cytosol]

7. NADH dehydrogenase (demethylmenaquinone-8 & 2.8 protons), periplasmatic
   2-Demethylmenaquinone 8 [cytosol] + 3.8 H+ [cytosol] + NADH [cytosol] -> 2-Demethylmenaquinol 8 [cytosol] + 2.8 H+ [periplasm] + NAD+ [cytosol]

8. NADH dehydrogenase (demethylmenaquinone-8 & 0 protons), EC 1.6.5.3
   2-Demethylmenaquinone 8 + H+ + NADH -> 2-Demethylmenaquinol 8 + NAD+  (cytosol)
   Genes: g.209858.CDS.427
   MetaNetX MNXR26765

9. Nitrate reductase (Ubiquinol-8), periplasmatic
   2 H+ [cytosol] + Nitrate [cytosol] + Ubiquinol-8 [cytosol] -> H2O [cytosol] + 2 H+ [periplasm] + Nitrite [cytosol] + Ubiquinone-8 [cytosol]

10. nitrite Reductase (NADH), EC 1.7.1.15
   5 H+ + 3 NADH + Nitrite -> 2 H2O + 3 NAD+ + Ammonium  (cytosol)
   Genes: g.209858.CDS.1876 or g.209858.CDS.1981 or unknown genes and (g.209858.CDS.1505 or g.209858.CDS.824))
   MetaNetX MNXR83471

11. Nitrite reductase (NADP), EC 1.7.1.4
   5 H+ + 3 NADPH + Nitrite -> 2 H2O + 3 NADP+ + Ammonium  (cytosol)
   Genes: g.209858.CDS.1876 or g.209858.CDS.1981
   MetaNetX MNXR83472

12. NADH dehydrogenase (menaquinone-8 & 0 protons), EC 1.6.5.3
   H+ + Menaquinone 8 + NADH -> Menaquinol 8 + NAD+  (cytosol)
   Genes: g.209858.CDS.427
   MetaNetX MNXR83428

13. Nitrate reductase (Menaquinol-8), periplasmatic
   2 H+ [cytosol] + Menaquinol 8 [cytosol] + Nitrate [cytosol] -> H2O [cytosol] + 2 H+ [periplasm] + Menaquinone 8 [cytosol] + Nitrite [cytosol]

14. NADH dehydrogenase (menaquinone-8 & 2 protons), periplasmatic
   3 H+ [cytosol] + Menaquinone 8 [cytosol] + NADH [cytosol] -> 2 H+ [periplasm] + Menaquinol 8 [cytosol] + NAD+ [cytosol]

Genes: g.209858.CDS.2801, g.209858.CDS.2170, g.209858.CDS.427, g.209858.CDS.1876, g.209858.CDS.1981, g.209858.CDS.1505, g.209858.CDS.824